Threonine biosynthesis in Candidatus Nitrosacidococcus tergens

Genome GCF_902810445.1 (Gammaproteobacteria); 1 of 3 orthologous groups present.

- ThrC, Threonine synthase (COG0498; EC 4.2.3.1): NSCAC_RS06100 (WP_197743947.1, 372 aa)
  O-phospho-L-homoserine + H2O = L-threonine + phosphate
Not found in this genome: ThrB (COG0083), SrkA (COG2334)
